One subsystem of EMBL GEMs Peptoclostridium litorale DSM 5388 W6, a genome-scale metabolic model of Peptoclostridium litorale DSM 5388 W6: 4 reactions and 1 gene.
The model file names no subsystems; reactions are grouped by the subsystem or pathway that their identifiers have in BiGG, VMH, KEGG or MetaCyc, so a group may be only a fragment of its pathway.

1. Dehydroshikimate dehydratase, EC 4.2.1.118
   3-Dehydroshikimate -> H2O + 3,4-Dihydroxybenzoate  (cytosol)

2. Protocatechuate 3 4 dioxygenase, EC 1.13.11.3
   O2 + 3,4-Dihydroxybenzoate -> 2 H+ + Cis,cis-Butadiene-1,2,4-tricarboxylate  (cytosol)

3. MUCCY kt, EC 5.5.1.2
   H+ + Cis,cis-Butadiene-1,2,4-tricarboxylate -> 4-Carboxymuconolactone  (cytosol)

4. 3-oxoadipate enol-lactone hydrolase, EC 3.1.1.24
   H2O + 5-Oxo-4,5-dihydrofuran-2-acetate -> H+ + 3-Oxoadipate  (cytosol)
   Genes: WP_077216520.1

Subsystem: Aromatic Compounds Degradation, B Ketoadipate pathway